Biotin biosynthesis in Arachidicoccus rhizosphaerae

Class: Cofactor biosynthesis. Proteins placed by automatic annotation (unreviewed entries).

Sub-pathway: biotin from 7,8-diaminononanoate
Step 2 of 2: biotin synthase (EC 2.8.1.6). Genes: bioB (SAMN05192529_10997, A0A1H3YXS7)
  (4R,5S)-dethiobiotin + (sulfur carrier)-SH + 2 reduced [2Fe-2S]-[ferredoxin] + 2 S-adenosyl-L-methionine = (sulfur carrier)-H + biotin + 2 5'-deoxyadenosine + 2 L-methionine + 2 oxidized [2Fe-2S]-[ferredoxin] [RHEA:22060]
